Pyruvate metabolism - Alistipes senegalensis
KEGG pathway asen00620
Organism: Alistipes senegalensis (Prokaryotes > Bacteria > Bacteroidota > Alistipes)
Derived from the reference map by orthology, which does not show that the pathway is active here.
Only part of this genome's gene assignments is listed here.
Class: Metabolism > Carbohydrate metabolism

Pyruvate oxidation, pyruvate => acetyl-CoA (module M00307, complete in this genome)
Step 1: Pyruvate + Thiamin diphosphate => 2-(alpha-Hydroxyethyl)thiamine diphosphate. Reaction R00014.
Step 2: 2-(alpha-Hydroxyethyl)thiamine diphosphate + Enzyme N6-(lipoyl)lysine => [Dihydrolipoyllysine-residue acetyltransferase] S-acetyldihydrolipoyllysine + Thiamin diphosphate. Reaction R03270.
Step 3: [Dihydrolipoyllysine-residue acetyltransferase] S-acetyldihydrolipoyllysine <=> Acetyl-CoA + Enzyme N6-(dihydrolipoyl)lysine. Reaction R02569.
* Alternative to steps 1-3: Pyruvate => Acetyl-CoA. Pyruvate + CoA + NAD+ <=> Acetyl-CoA + CO2 + NADH + H+ (R00209, EC 1.2.1.104). Catalysed by dihydrolipoyl dehydrogenase: lpdA (NQ519_16115). Alternatively: 2 Reduced ferredoxin + Acetyl-CoA + CO2 + 2 H+ <=> 2 Oxidized ferredoxin + Pyruvate + CoA (R01196, EC 1.2.7.1, 1.2.7.11). Catalysed by 2-oxoglutarate/2-oxoacid ferredoxin oxidoreductase subunit alpha: NQ519_12275, NQ519_16035; 2-oxoglutarate/2-oxoacid ferredoxin oxidoreductase subunit beta: NQ519_12270, NQ519_16030; pyruvate-ferredoxin/flavodoxin oxidoreductase: nifJ (NQ519_11235). Alternatively: Pyruvate + CoA + Oxidized flavodoxin <=> Acetyl-CoA + CO2 + Reduced flavodoxin (R10866, EC 1.2.8.1). Catalysed by pyruvate-ferredoxin/flavodoxin oxidoreductase: nifJ.
Step 4: Enzyme N6-(dihydrolipoyl)lysine <=> Enzyme N6-(lipoyl)lysine. Enzyme N6-(dihydrolipoyl)lysine + NAD+ <=> Enzyme N6-(lipoyl)lysine + NADH + H+ (R07618, EC 1.8.1.4). Catalysed by dihydrolipoyl dehydrogenase: lpdA.

CAM (Crassulacean acid metabolism), light (module M00169, complete in this genome)
Step 1: (S)-Malate <=> Pyruvate + CO2. (S)-Malate + NADP+ <=> Pyruvate + CO2 + NADPH + H+ (R00216, EC 1.1.1.40). Catalysed by malate dehydrogenase (oxaloacetate-decarboxylating)(NADP+): NQ519_01955.
Step 2: Pyruvate <=> Phosphoenolpyruvate. ATP + Pyruvate + Orthophosphate <=> AMP + Phosphoenolpyruvate + Diphosphate (R00206, EC 2.7.9.1). Catalysed by pyruvate, orthophosphate dikinase: ppdK (NQ519_11115).

Further reactions
* Acetyl phosphate <=> Acetate. ATP + Acetate <=> ADP + Acetyl phosphate (R00315, EC 2.7.2.1). Catalysed by acetate kinase: NQ519_11490.
* Oxaloacetate <=> (S)-Malate. (S)-Malate + NAD+ <=> Oxaloacetate + NADH + H+ (R00342, EC 1.1.1.37). Catalysed by malate dehydrogenase: NQ519_08565.
* Phosphoenolpyruvate => Pyruvate. ATP + Pyruvate <=> ADP + Phosphoenolpyruvate (R00200, EC 2.7.1.40). Catalysed by pyruvate kinase: pyk (NQ519_11470).
* Acetyl-CoA + Formate <=> Pyruvate. Acetyl-CoA + Formate <=> CoA + Pyruvate (R00212, EC 2.3.1.54). Catalysed by formate C-acetyltransferase: pflB (NQ519_08480).
* (R)-Lactate => Pyruvate. (R)-Lactate + Acceptor <=> Pyruvate + Reduced acceptor (R00297, EC 1.1.99.6). Catalysed by D-lactate dehydrogenase: NQ519_08440.
* Oxaloacetate <=> Phosphoenolpyruvate. ATP + Oxaloacetate <=> ADP + Phosphoenolpyruvate + CO2 (R00341, EC 4.1.1.49). Catalysed by phosphoenolpyruvate carboxykinase (ATP): pckA (NQ519_08060).
* Phosphoenolpyruvate => Pyruvate. Nucleoside triphosphate + Pyruvate <=> NDP + Phosphoenolpyruvate (R02320, EC 2.7.1.40). Catalysed by pyruvate kinase: pyk.
* Oxaloacetate => Pyruvate. Oxaloacetate + 2 Sodium cation <=> Pyruvate + CO2 + 2 Sodium cation (R12212, EC 7.2.4.2). Catalysed by carboxybiotin decarboxylase: NQ519_10885, NQ519_14080.
* (R)-S-Lactoylglutathione => (R)-Lactate. (R)-S-Lactoylglutathione + H2O <=> Glutathione + (R)-Lactate (R01736, EC 3.1.2.6). Catalysed by hydroxyacylglutathione hydrolase: NQ519_06080.

Modules complete in this genome
* Pyruvate oxidation, pyruvate => acetyl-CoA (M00307)
* CAM (Crassulacean acid metabolism), light (M00169)
